Threonine and Lysine Metabolism in Clostridiisalibacter paucivorans DSM 22131
Subsystem of EMBL GEMs Clostridiisalibacter paucivorans DSM 22131, a genome-scale metabolic model of Clostridiisalibacter paucivorans DSM 22131. It holds 14 reactions and 19 genes.
The model file names no subsystems; reactions are grouped by the subsystem or pathway that their identifiers have in BiGG, VMH, KEGG or MetaCyc, so a group may be only a fragment of its pathway.

reaction | equation | compartment | EC | gene rule | PMID
Aspartate kinase | L-Aspartate + ATP <=> 4-Phospho-L-aspartate + ADP | cytosol | 2.7.2.4 | WP_026894895.1 or WP_026895086.1 or WP_026896216.1 | -
Aspartate-semialdehyde dehydrogenase | L-Aspartate 4-semialdehyde + Nicotinamide adenine dinucleotide phosphate + Phosphate <=> 4-Phospho-L-aspartate + H+ + Nicotinamide adenine dinucleotide phosphate - reduced | cytosol | 1.2.1.11 | WP_026896215.1 | -
L-allo-threonine dehydrogenase | L-Allo-threonine + Nicotinamide adenine dinucleotide phosphate <=> L-2-Amino-3-oxobutanoate + H+ + Nicotinamide adenine dinucleotide phosphate - reduced | cytosol | 1.1.1.381 | - | -
Homoserine dehydrogenase (NADPH) | L-Homoserine + Nicotinamide adenine dinucleotide phosphate <=> L-Aspartate 4-semialdehyde + H+ + Nicotinamide adenine dinucleotide phosphate - reduced | cytosol | 1.1.1.3 | WP_026894894.1 | -
Dihydrodipicolinate synthase | L-Aspartate 4-semialdehyde + Pyruvate => 2,3-Dihydrodipicolinate + H+ + 2 H2O | cytosol | - | WP_026896214.1 | -
Dihydrodipicolinate reductase (NADPH) | 2,3-Dihydrodipicolinate + H+ + Nicotinamide adenine dinucleotide phosphate - reduced => Nicotinamide adenine dinucleotide phosphate + 2,3,4,5-Tetrahydrodipicolinate | cytosol | 1.3.1.26 | WP_026896213.1 | -
Tetrahydrodipicolinate succinylase | H2O + Succinyl-CoA + 2,3,4,5-Tetrahydrodipicolinate => Coenzyme A + N-Succinyl-2-L-amino-6-oxoheptanedioate | cytosol | 2.3.1.117 | WP_026894335.1 or WP_026896212.1 | -
Succinyldiaminopimelate transaminase | 2-Oxoglutarate + N-Succinyl-LL-2,6-diaminoheptanedioate <=> L-Glutamate + N-Succinyl-2-L-amino-6-oxoheptanedioate | cytosol | 2.6.1.17 | - | -
Homoserine kinase | ATP + L-Homoserine => ADP + H+ + O-Phospho-L-homoserine | cytosol | 2.7.1.39 | WP_026894892.1 | -
Threonine synthase | H2O + O-Phospho-L-homoserine => Phosphate + L-Threonine | cytosol | 4.2.3.1 | WP_026894893.1 or WP_026894938.1 or WP_026896193.1 | -
Succinyl-diaminopimelate desuccinylase | H2O + N-Succinyl-LL-2,6-diaminoheptanedioate => LL-2,6-Diaminoheptanedioate + Succinate | cytosol | 3.5.1.18 | WP_026894478.1 or WP_026895397.1 or WP_034601824.1 | -
Diaminopimelate epimerase | LL-2,6-Diaminoheptanedioate <=> Meso-2,6-Diaminoheptanedioate | cytosol | 5.1.1.7 | WP_026893920.1 | -
Diaminopimelate decarboxylase | Meso-2,6-Diaminoheptanedioate + H+ => CO2 + L-Lysine | cytosol | 4.1.1.20 | WP_026895140.1 | -
Lysine decarboxylase | H+ + L-Lysine => 1,5-Diaminopentane + CO2 | cytosol | 4.1.1.18 | WP_026893616.1 | -

Genes: WP_026896215.1, WP_026894895.1, WP_026895086.1, WP_026896216.1, WP_026895140.1, WP_026893920.1, WP_026896213.1, WP_026896214.1, WP_026894894.1, WP_026894892.1, WP_026893616.1, WP_026894478.1, WP_026895397.1, WP_034601824.1, WP_026894335.1, WP_026896212.1, WP_026894893.1, WP_026894938.1, WP_026896193.1